Chlorocyclohexane and chlorobenzene degradation - Corynebacterium faecale
KEGG pathway cfac00361
Organism: Corynebacterium faecale (Prokaryotes > Bacteria > Actinomycetota > Corynebacterium)
The steps and any description are KEGG's general ones. This genome's genes are matched to them by orthology.
Class: Metabolism > Xenobiotics biodegradation and metabolism

Reactions:
  2-Chloromaleylacetate => 2-Maleylacetate. 2-Chloromaleylacetate + NADH <=> 2-Maleylacetate + NAD+ + Cl- (R05355, EC 1.3.1.32). Catalysed by maleylacetate reductase: tfdF (CFAEC_05565).
  2,5-Dichloro-4-oxohex-2-enedioate => 2-Chloro-3-oxoadipate. 2,5-Dichloro-4-oxohex-2-enedioate + 2 NADH + 2 H+ <=> 2-Chloro-3-oxoadipate + Hydrochloric acid + 2 NAD+ (R06848, EC 1.3.1.32). Catalysed by maleylacetate reductase: tfdF.
  4-Chlorocatechol => 3-Chloro-cis,cis-muconate. 4-Chlorocatechol + Oxygen <=> 3-Chloro-cis,cis-muconate (R04258, EC 1.13.11.1). Catalysed by catechol 1,2-dioxygenase: clcA2 (CFAEC_10575).
  3-Chloro-cis,cis-muconate => Protoanemonin. 3-Chloro-cis,cis-muconate <=> Protoanemonin + Hydrochloric acid + CO2 (R05390, EC 5.5.1.1). Catalysed by muconate cycloisomerase: catB2 (CFAEC_10570).
  4-Chlorocatechol => 5-Chloro-2-hydroxymuconic semialdehyde. 4-Chlorocatechol + Oxygen <=> 5-Chloro-2-hydroxymuconic semialdehyde (R05406, EC 1.13.11.2). Catalysed by catechol 2,3-dioxygenase: catE (CFAEC_09025).
  Tetrachlorocatechol => Tetrachloro-cis,cis-muconate. Tetrachlorocatechol + Oxygen <=> Tetrachloro-cis,cis-muconate (R09134, EC 1.13.11.1). Catalysed by catechol 1,2-dioxygenase: clcA2.
  2,3,5-Trichloromaleylacetate => 2,4-Dichloro-3-oxoadipate. 2,3,5-Trichloromaleylacetate + 2 NADH + 2 H+ <=> 2,4-Dichloro-3-oxoadipate + 2 NAD+ + Hydrochloric acid (R09137, EC 1.3.1.32). Catalysed by maleylacetate reductase: tfdF.
  2,3,5-Trichloromaleylacetate => 2,4-Dichloro-3-oxoadipate. 2,3,5-Trichloromaleylacetate + 2 NADPH + 2 H+ <=> 2,4-Dichloro-3-oxoadipate + 2 NADP+ + Hydrochloric acid (R09138, EC 1.3.1.32). Catalysed by maleylacetate reductase: tfdF.
